Cell Envelope Biosynthesis in Tenacibaculum soleae UCD KL19
Subsystem of EMBL GEMs Tenacibaculum soleae UCD KL19, a genome-scale metabolic model of Tenacibaculum soleae UCD KL19. It holds 121 reactions and 34 genes.
The model file names no subsystems; reactions are grouped by the subsystem or pathway that their identifiers have in BiGG, VMH, KEGG or MetaCyc, so a group may be only a fragment of its pathway.

1. 3-oxoacyl-[acyl-carrier-protein] reductase (n-C4:0) (3OAR40), EC 1.1.1.100
   Acetoacetyl-ACP + H+ + NADPH <=> (3R)-3-Hydroxyacyl-[acyl-carrier protein] + NADP+  (cytosol)
   Genes: WP_068702829.1 or WP_068703498.1 or WP_068705855.1

2. 3-hydroxyacyl-[acyl-carrier-protein] dehydratase (n-C4:0) (3HAD40), EC 4.2.1.58
   (3R)-3-Hydroxyacyl-[acyl-carrier protein] => But-2-enoyl-[acyl-carrier protein] + H2O  (cytosol)
   Genes: WP_068705843.1

3. Enoyl-[acyl-carrier-protein] reductase (NADH) (n-C4:0) (EAR40x), EC 2.3.1.-
   But-2-enoyl-[acyl-carrier protein] + H+ + NADH => Butyryl-ACP (n-C4:0ACP) + NAD+  (cytosol)
   Genes: WP_068704018.1 or WP_068704082.1

4. 3-oxoacyl-[acyl-carrier-protein] synthase (n-C6:0) (3OAS60), EC 2.3.1.86
   Butyryl-ACP (n-C4:0ACP) + H+ + Malonyl-[acyl-carrier protein] => 3-Oxohexanoyl-[acyl-carrier protein] + Acyl carrier protein + CO2  (cytosol)
   Genes: WP_068702408.1 or WP_068703923.1

5. 3-oxoacyl-[acyl-carrier-protein] reductase (n-C6:0) (3OAR60), EC 2.3.1.86
   3-Oxohexanoyl-[acyl-carrier protein] + H+ + NADPH <=> (R)-3-Hydroxyhexanoyl-[acyl-carrier protein] + NADP+  (cytosol)
   Genes: WP_068702829.1 or WP_068703498.1 or WP_068705855.1

6. 3-hydroxyacyl-[acyl-carrier-protein] dehydratase (n-C6:0) (3HAD60), EC 4.2.1.59
   (R)-3-Hydroxyhexanoyl-[acyl-carrier protein] => H2O + Trans-Hex-2-enoyl-[acyl-carrier protein]  (cytosol)
   Genes: WP_068705843.1

7. Enoyl-[acyl-carrier-protein] reductase (NADH) (n-C6:0) (EAR60x), EC 2.3.1.-
   H+ + NADH + Trans-Hex-2-enoyl-[acyl-carrier protein] => Hexanoyl-ACP (n-C6:0ACP) + NAD+  (cytosol)
   Genes: WP_068704018.1 or WP_068704082.1

8. 3-oxoacyl-[acyl-carrier-protein] synthase (n-C8:0) (3OAS80), EC 2.3.1.86
   H+ + Hexanoyl-ACP (n-C6:0ACP) + Malonyl-[acyl-carrier protein] => 3-Oxooctanoyl-[acyl-carrier protein] + Acyl carrier protein + CO2  (cytosol)
   Genes: WP_068702408.1 or WP_068703923.1

9. 3-oxoacyl-[acyl-carrier-protein] reductase (n-C8:0) (3OAR80), EC 2.3.1.86
   3-Oxooctanoyl-[acyl-carrier protein] + H+ + NADPH <=> (R)-3-Hydroxyoctanoyl-[acyl-carrier protein] + NADP+  (cytosol)
   Genes: WP_068702829.1 or WP_068703498.1 or WP_068705855.1

10. 3-hydroxyacyl-[acyl-carrier-protein] dehydratase (n-C8:0) (3HAD80), EC 4.2.1.59
   (R)-3-Hydroxyoctanoyl-[acyl-carrier protein] => H2O + Trans-Oct-2-enoyl-[acyl-carrier protein]  (cytosol)
   Genes: WP_068705843.1

11. Enoyl-[acyl-carrier-protein] reductase (NADH) (n-C8:0) (EAR80x), EC 2.3.1.-
   H+ + NADH + Trans-Oct-2-enoyl-[acyl-carrier protein] => NAD+ + Octanoyl-ACP (n-C8:0ACP)  (cytosol)
   Genes: WP_068704018.1 or WP_068704082.1

12. 3-oxoacyl-[acyl-carrier-protein] synthase (n-C10:0) (3OAS100), EC 2.3.1.86
   H+ + Malonyl-[acyl-carrier protein] + Octanoyl-ACP (n-C8:0ACP) => 3-Oxodecanoyl-[acyl-carrier protein] + Acyl carrier protein + CO2  (cytosol)
   Genes: WP_068702408.1 or WP_068703923.1

13. 3-oxoacyl-[acyl-carrier-protein] reductase (n-C10:0) (3OAR100), EC 2.3.1.86
   3-Oxodecanoyl-[acyl-carrier protein] + H+ + NADPH <=> (R)-3-Hydroxydecanoyl-[acyl-carrier protein] + NADP+  (cytosol)
   Genes: WP_068702829.1 or WP_068703498.1 or WP_068705855.1

14. 3-hydroxyacyl-[acyl-carrier-protein] dehydratase (n-C10:0) (3HAD100), EC 4.2.1.59
   (R)-3-Hydroxydecanoyl-[acyl-carrier protein] => H2O + Trans-Dec-2-enoyl-[acyl-carrier protein]  (cytosol)
   Genes: WP_068705843.1

15. Enoyl-[acyl-carrier-protein] reductase (NADH) (n-C10:0) (EAR100x), EC 2.3.1.-
   H+ + NADH + Trans-Dec-2-enoyl-[acyl-carrier protein] => Decanoyl-ACP (n-C10:0ACP) + NAD+  (cytosol)
   Genes: WP_068704018.1 or WP_068704082.1

16. 3-oxoacyl-[acyl-carrier-protein] synthase (n-C12:0) (3OAS120), EC 2.3.1.86
   Decanoyl-ACP (n-C10:0ACP) + H+ + Malonyl-[acyl-carrier protein] => 3-Oxododecanoyl-[acyl-carrier protein] + Acyl carrier protein + CO2  (cytosol)
   Genes: WP_068702408.1 or WP_068703923.1

17. 3-oxoacyl-[acyl-carrier-protein] reductase (n-C12:0) (3OAR120), EC 2.3.1.86
   3-Oxododecanoyl-[acyl-carrier protein] + H+ + NADPH <=> (R)-3-Hydroxydodecanoyl-[acyl-carrier protein] + NADP+  (cytosol)
   Genes: WP_068702829.1 or WP_068703498.1 or WP_068705855.1

18. 3-hydroxyacyl-[acyl-carrier-protein] dehydratase (n-C12:0) (3HAD120), EC 4.2.1.59
   (R)-3-Hydroxydodecanoyl-[acyl-carrier protein] => H2O + Trans-Dodec-2-enoyl-[acyl-carrier protein]  (cytosol)
   Genes: WP_068705843.1

19. Enoyl-[acyl-carrier-protein] reductase (NADH) (n-C12:0) (EAR120x), EC 2.3.1.-
   H+ + NADH + Trans-Dodec-2-enoyl-[acyl-carrier protein] => Dodecanoyl-ACP (n-C12:0ACP) + NAD+  (cytosol)
   Genes: WP_068704018.1 or WP_068704082.1

20. 3-oxoacyl-[acyl-carrier-protein] synthase (n-C14:0) (3OAS140), EC 2.3.1.86
   Dodecanoyl-ACP (n-C12:0ACP) + H+ + Malonyl-[acyl-carrier protein] => 3-Oxotetradecanoyl-[acyl-carrier protein] + Acyl carrier protein + CO2  (cytosol)
   Genes: WP_068702408.1 or WP_068703923.1

21. 3-oxoacyl-[acyl-carrier-protein] reductase (n-C14:0) (3OAR140), EC 2.3.1.86
   3-Oxotetradecanoyl-[acyl-carrier protein] + H+ + NADPH <=> (R)-3-Hydroxytetradecanoyl-[acyl-carrier protein] + NADP+  (cytosol)
   Genes: WP_068702829.1 or WP_068703498.1 or WP_068705855.1

22. 3-hydroxyacyl-[acyl-carrier-protein] dehydratase (n-C14:0) (3HAD140), EC 4.2.1.59
   (R)-3-Hydroxytetradecanoyl-[acyl-carrier protein] => H2O + Trans-Tetradec-2-enoyl-[acyl-carrier protein]  (cytosol)
   Genes: WP_068705843.1

23. Enoyl-[acyl-carrier-protein] reductase (NADH) (n-C14:0) (EAR140x), EC 2.3.1.-
   H+ + NADH + Trans-Tetradec-2-enoyl-[acyl-carrier protein] => Myristoyl-ACP (n-C14:0ACP) + NAD+  (cytosol)
   Genes: WP_068704018.1 or WP_068704082.1

24. 3-oxoacyl-[acyl-carrier-protein] synthase (n-C16:0) (3OAS160), EC 2.3.1.86
   H+ + Malonyl-[acyl-carrier protein] + Myristoyl-ACP (n-C14:0ACP) => 3-Oxohexadecanoyl-[acyl-carrier protein] + Acyl carrier protein + CO2  (cytosol)
   Genes: WP_068702408.1 or WP_068703923.1

25. 3-oxoacyl-[acyl-carrier-protein] reductase (n-C16:0) (3OAR160), EC 2.3.1.86
   3-Oxohexadecanoyl-[acyl-carrier protein] + H+ + NADPH <=> R-3-hydroxypalmitoyl-[acyl-carrier protein] + NADP+  (cytosol)
   Genes: WP_068702829.1 or WP_068703498.1 or WP_068705855.1

26. 3-hydroxyacyl-[acyl-carrier-protein] dehydratase (n-C16:0) (3HAD160), EC 4.2.1.59
   R-3-hydroxypalmitoyl-[acyl-carrier protein] => H2O + Trans-Hexadec-2-enoyl-[acyl-carrier protein]  (cytosol)
   Genes: WP_068705843.1

27. Enoyl-[acyl-carrier-protein] reductase (NADH) (n-C16:0) (EAR160x), EC 1.3.1.9
   H+ + NADH + Trans-Hexadec-2-enoyl-[acyl-carrier protein] => NAD+ + Palmitoyl-ACP (n-C16:0ACP)  (cytosol)
   Genes: WP_068704018.1 or WP_068704082.1

28. 3-oxoacyl-[acyl-carrier-protein] synthase (n-C18:0) (3OAS180), EC 2.3.1.41
   H+ + Malonyl-[acyl-carrier protein] + Palmitoyl-ACP (n-C16:0ACP) => 3-Oxooctadecanoyl-[acyl-carrier protein] + Acyl carrier protein + CO2  (cytosol)
   Genes: WP_068702408.1 or WP_068703923.1

29. 3-oxoacyl-[acyl-carrier-protein] reductase (n-C18:0) (3OAR180), EC 1.1.1.100
   3-Oxooctadecanoyl-[acyl-carrier protein] + H+ + NADPH <=> (R)-3-Hydroxyoctadecanoyl-[acyl-carrier protein] + NADP+  (cytosol)
   Genes: WP_068702829.1 or WP_068703498.1 or WP_068705855.1

30. 3-hydroxyacyl-[acyl-carrier-protein] dehydratase (n-C18:0) (3HAD180), EC 4.2.1.61
   (R)-3-Hydroxyoctadecanoyl-[acyl-carrier protein] => H2O + Trans-octadec-2-enoyl-[acyl-carrier protein]  (cytosol)
   Genes: WP_068705843.1

31. Enoyl-[acyl-carrier-protein] reductase (NADH) (n-C18:0) (EAR180x), EC 1.3.1.9
   H+ + NADH + Trans-octadec-2-enoyl-[acyl-carrier protein] => NAD+ + Octadecanoyl-ACP (n-C18:0ACP)  (cytosol)
   Genes: WP_068704018.1 or WP_068704082.1

32. Enoyl-[acyl-carrier-protein] reductase (NADPH) (n-C18:0) (EAR180y), EC 1.3.1.10
   H+ + NADPH + Trans-octadec-2-enoyl-[acyl-carrier protein] => NADP+ + Octadecanoyl-ACP (n-C18:0ACP)  (cytosol)
   Genes: WP_068704018.1

33. Acyl-[acyl-carrier-protein] synthetase  (n-C14:1) (AACPS2), EC 6.2.1.20
   Acyl carrier protein + ATP + Tetradecenoate (n-C14:1) => AMP + Diphosphate + Cis-tetradec-7-enoyl-[acyl-carrier protein] (n-C14:1)  (cytosol)

34. 3-oxoacyl-[acyl-carrier-protein] synthase (n-C16:1) (3OAS161), EC 2.3.1.41
   H+ + Malonyl-[acyl-carrier protein] + Cis-tetradec-7-enoyl-[acyl-carrier protein] (n-C14:1) => 3-oxo-cis-palm-9-eoyl-[acyl-carrier protein] + Acyl carrier protein + CO2  (cytosol)
   Genes: WP_068702408.1 or WP_068703923.1

35. 3-oxoacyl-[acyl-carrier-protein] reductase (n-C16:1) (3OAR161), EC 1.1.1.100
   3-oxo-cis-palm-9-eoyl-[acyl-carrier protein] + H+ + NADPH => (R)-3-hydroxy-cis-palm-9-eoyl-[acyl-carrier protein] + NADP+  (cytosol)
   Genes: WP_068702829.1 or WP_068703498.1 or WP_068705855.1

36. 3-hydroxyacyl-[acyl-carrier-protein] dehydratase (n-C16:1) (3HAD161), EC 4.2.1.61
   (R)-3-hydroxy-cis-palm-9-eoyl-[acyl-carrier protein] => H2O + Trans-3-cis-9-palmitoleoyl-[acyl-carrier protein]  (cytosol)
   Genes: WP_068705843.1

37. Enoyl-[acyl-carrier-protein] reductase (NADH) (n-C16:1) (EAR161x), EC 1.3.1.9
   H+ + NADH + Trans-3-cis-9-palmitoleoyl-[acyl-carrier protein] => Cis-hexadec-9-enoyl-[acyl-carrier protein] (n-C16:1) + NAD+  (cytosol)
   Genes: WP_068704018.1 or WP_068704082.1

38. 3-oxoacyl-[acyl-carrier-protein] synthase (n-C18:1) (3OAS181), EC 2.3.1.179
   H+ + Cis-hexadec-9-enoyl-[acyl-carrier protein] (n-C16:1) + Malonyl-[acyl-carrier protein] => 3-oxo-cis-vacc-11-enoyl-[acyl-carrier protein] + Acyl carrier protein + CO2  (cytosol)
   Genes: WP_068702408.1 or WP_068703923.1

39. 3-oxoacyl-[acyl-carrier-protein] reductase (n-C18:1) (3OAR181), EC 1.1.1.100
   3-oxo-cis-vacc-11-enoyl-[acyl-carrier protein] + H+ + NADPH => (R)-3-hydroxy-cis-vacc-11-enoyl-[acyl-carrier protein] + NADP+  (cytosol)
   Genes: WP_068702829.1 or WP_068703498.1 or WP_068705855.1

40. 3-hydroxyacyl-[acyl-carrier-protein] dehydratase (n-C18:1) (3HAD181), EC 4.2.1.61
   (R)-3-hydroxy-cis-vacc-11-enoyl-[acyl-carrier protein] => H2O + Trans-3-cis-11-vacceoyl-[acyl-carrier protein]  (cytosol)
   Genes: WP_068705843.1

41. Enoyl-[acyl-carrier-protein] reductase (NADH) (n-C18:1) (EAR181x), EC 1.3.1.9
   H+ + NADH + Trans-3-cis-11-vacceoyl-[acyl-carrier protein] => NAD+ + Cis-octadec-11-enoyl-[acyl-carrier protein] (n-C18:1)  (cytosol)
   Genes: WP_068704018.1 or WP_068704082.1

42. Enoyl-[acyl-carrier-protein] reductase (NADPH) (n-C18:1) (EAR181y), EC 1.3.1.10
   H+ + NADPH + Trans-3-cis-11-vacceoyl-[acyl-carrier protein] => NADP+ + Cis-octadec-11-enoyl-[acyl-carrier protein] (n-C18:1)  (cytosol)
   Genes: WP_068704018.1

43. Acyl-[acyl-carrier-protein] synthetase  (n-C16:1) (AACPS4)
   Acyl carrier protein + ATP + Hexadecenoate (n-C16:1) => AMP + Cis-hexadec-9-enoyl-[acyl-carrier protein] (n-C16:1) + Diphosphate  (cytosol)

44. Fatty-acyl-ACP hydrolase (FA161ACPHi), EC 3.1.2.14
   H2O + Cis-hexadec-9-enoyl-[acyl-carrier protein] (n-C16:1) => Acyl carrier protein + H+ + Hexadecenoate (n-C16:1)  (cytosol)
   Genes: WP_068704947.1

45. Acyl-[acyl-carrier-protein] synthetase  (n-C10:0) (AACPS8), EC 6.2.1.20
   Acyl carrier protein + ATP + Decanoate (n-C10:0) => AMP + Decanoyl-ACP (n-C10:0ACP) + Diphosphate  (cytosol)

46. Fatty-acyl-ACP hydrolase (FA100ACPHi), EC 3.1.2.21
   Decanoyl-ACP (n-C10:0ACP) + H2O => Acyl carrier protein + Decanoate (n-C10:0) + H+  (cytosol)
   Genes: WP_068704947.1

47. Acyl-[acyl-carrier-protein] synthetase  (n-C8:0) (AACPS9), EC 6.2.1.
   Acyl carrier protein + ATP + Octanoate (n-C8:0) => AMP + Octanoyl-ACP (n-C8:0ACP) + Diphosphate  (cytosol)

48. Fatty-acyl-ACP hydrolase (FA80ACPHi), EC 3.1.2.21
   H2O + Octanoyl-ACP (n-C8:0ACP) => Acyl carrier protein + H+ + Octanoate (n-C8:0)  (cytosol)
   Genes: WP_068704947.1

49. Enoyl-[acyl-carrier-protein] reductase (NADPH) (n-C16:1) (EAR161y), EC 1.3.1.10
   H+ + NADPH + Trans-3-cis-9-palmitoleoyl-[acyl-carrier protein] => Cis-hexadec-9-enoyl-[acyl-carrier protein] (n-C16:1) + NADP+  (cytosol)
   Genes: WP_068704018.1

50. Fatty-acyl-ACP hydrolase (FA141ACPHi), EC 3.1.2.14
   H2O + Cis-tetradec-7-enoyl-[acyl-carrier protein] (n-C14:1) => Acyl carrier protein + H+ + Tetradecenoate (n-C14:1)  (cytosol)
   Genes: WP_068704947.1

51. Fatty-acyl-ACP hydrolase (FA160ACPHi), EC 3.1.2.14
   H2O + Palmitoyl-ACP (n-C16:0ACP) => Acyl carrier protein + H+ + Hexadecanoate (n-C16:0)  (cytosol)
   Genes: WP_068704947.1

52. Enoyl-[acyl-carrier-protein] reductase (NADPH) (n-C16:0) (EAR160y), EC 1.3.1.10
   H+ + NADPH + Trans-Hexadec-2-enoyl-[acyl-carrier protein] => NADP+ + Palmitoyl-ACP (n-C16:0ACP)  (cytosol)
   Genes: WP_068704018.1

53. Fatty-acyl-ACP hydrolase (FA140ACPHi), EC 3.1.2.14
   H2O + Myristoyl-ACP (n-C14:0ACP) => Acyl carrier protein + H+ + Tetradecanoate (n-C14:0)  (cytosol)
   Genes: WP_068704947.1

54. Enoyl-[acyl-carrier-protein] reductase (NADPH) (n-C14:0) (EAR140y), EC 2.3.1.86
   H+ + NADPH + Trans-Tetradec-2-enoyl-[acyl-carrier protein] => Myristoyl-ACP (n-C14:0ACP) + NADP+  (cytosol)
   Genes: WP_068704018.1

55. Fatty-acyl-ACP hydrolase (FA120ACPHi), EC 3.1.2.21
   Dodecanoyl-ACP (n-C12:0ACP) + H2O => Acyl carrier protein + Dodecanoate (n-C12:0) + H+  (cytosol)
   Genes: WP_068704947.1

56. Enoyl-[acyl-carrier-protein] reductase (NADPH) (n-C12:0) (EAR120y), EC 2.3.1.86
   H+ + NADPH + Trans-Dodec-2-enoyl-[acyl-carrier protein] => Dodecanoyl-ACP (n-C12:0ACP) + NADP+  (cytosol)
   Genes: WP_068704018.1

57. Enoyl-[acyl-carrier-protein] reductase (NADPH) (n-C10:0) (EAR100y), EC 2.3.1.86
   H+ + NADPH + Trans-Dec-2-enoyl-[acyl-carrier protein] => Decanoyl-ACP (n-C10:0ACP) + NADP+  (cytosol)
   Genes: WP_068704018.1

58. Trans-2-decenoyl-ACP isomerase (T2DECAI)
   Trans-Dec-2-enoyl-[acyl-carrier protein] <=> Cis-dec-3-enoyl-[acyl-carrier protein] (n-C10:1)  (cytosol)
   Genes: WP_068705843.1

59. 3-oxoacyl-[acyl-carrier-protein] synthase (n-C12:1) (3OAS121), EC 2.3.1.41
   Cis-dec-3-enoyl-[acyl-carrier protein] (n-C10:1) + H+ + Malonyl-[acyl-carrier protein] => 3-oxo-cis-dodec-5-enoyl-[acyl-carrier protein] + Acyl carrier protein + CO2  (cytosol)
   Genes: WP_068702408.1 or WP_068703923.1

60. 3-oxoacyl-[acyl-carrier-protein] reductase (n-C12:1) (3OAR121), EC 1.1.1.100
   3-oxo-cis-dodec-5-enoyl-[acyl-carrier protein] + H+ + NADPH => (R)-3-hydroxy-cis-dodec-5-enoyl-[acyl-carrier protein] + NADP+  (cytosol)
   Genes: WP_068702829.1 or WP_068703498.1 or WP_068705855.1

61. 3-hydroxyacyl-[acyl-carrier-protein] dehydratase (n-C12:1) (3HAD121), EC 4.2.1.61
   (R)-3-hydroxy-cis-dodec-5-enoyl-[acyl-carrier protein] => H2O + Trans-3-cis-5-dodecenoyl-[acyl-carrier protein]  (cytosol)
   Genes: WP_068705843.1

62. Enoyl-[acyl-carrier-protein] reductase (NADH) (n-C12:1) (EAR121x), EC 1.3.1.9
   H+ + NADH + Trans-3-cis-5-dodecenoyl-[acyl-carrier protein] => Cis-dodec-5-enoyl-[acyl-carrier protein] (n-C12:1) + NAD+  (cytosol)
   Genes: WP_068704018.1 or WP_068704082.1

63. 3-oxoacyl-[acyl-carrier-protein] synthase (n-C14:1) (3OAS141), EC 2.3.1.41
   Cis-dodec-5-enoyl-[acyl-carrier protein] (n-C12:1) + H+ + Malonyl-[acyl-carrier protein] => 3-oxo-cis-myristol-7-eoyl-[acyl-carrier protein] + Acyl carrier protein + CO2  (cytosol)
   Genes: WP_068702408.1 or WP_068703923.1

64. 3-oxoacyl-[acyl-carrier-protein] reductase (n-C14:1) (3OAR141), EC 1.1.1.100
   3-oxo-cis-myristol-7-eoyl-[acyl-carrier protein] + H+ + NADPH => (R)-3-hydroxy-cis-myristol-7-eoyl-[acyl-carrier protein] + NADP+  (cytosol)
   Genes: WP_068702829.1 or WP_068703498.1 or WP_068705855.1

65. 3-hydroxyacyl-[acyl-carrier-protein] dehydratase (n-C14:1) (3HAD141), EC 4.2.1.61
   (R)-3-hydroxy-cis-myristol-7-eoyl-[acyl-carrier protein] => H2O + Trans-3-cis-7-myristoleoyl-[acyl-carrier protein]  (cytosol)
   Genes: WP_068705843.1

66. Enoyl-[acyl-carrier-protein] reductase (NADH) (n-C14:1) (EAR141x), EC 1.3.1.9
   H+ + NADH + Trans-3-cis-7-myristoleoyl-[acyl-carrier protein] => NAD+ + Cis-tetradec-7-enoyl-[acyl-carrier protein] (n-C14:1)  (cytosol)
   Genes: WP_068704018.1 or WP_068704082.1

67. Enoyl-[acyl-carrier-protein] reductase (NADPH) (n-C14:1) (EAR141y), EC 1.3.1.10
   H+ + NADPH + Trans-3-cis-7-myristoleoyl-[acyl-carrier protein] => NADP+ + Cis-tetradec-7-enoyl-[acyl-carrier protein] (n-C14:1)  (cytosol)
   Genes: WP_068704018.1

68. Enoyl-[acyl-carrier-protein] reductase (NADPH) (n-C12:1) (EAR121y), EC 1.3.1.10
   H+ + NADPH + Trans-3-cis-5-dodecenoyl-[acyl-carrier protein] => Cis-dodec-5-enoyl-[acyl-carrier protein] (n-C12:1) + NADP+  (cytosol)
   Genes: WP_068704018.1

69. Enoyl-[acyl-carrier-protein] reductase (NADPH) (n-C8:0) (EAR80y), EC 2.3.1.86
   H+ + NADPH + Trans-Oct-2-enoyl-[acyl-carrier protein] => NADP+ + Octanoyl-ACP (n-C8:0ACP)  (cytosol)
   Genes: WP_068704018.1

70. Enoyl-[acyl-carrier-protein] reductase (NADPH) (n-C6:0) (EAR60y), EC 2.3.1.86
   H+ + NADPH + Trans-Hex-2-enoyl-[acyl-carrier protein] => Hexanoyl-ACP (n-C6:0ACP) + NADP+  (cytosol)
   Genes: WP_068704018.1

71. Enoyl-[acyl-carrier-protein] reductase (NADPH) (n-C4:0) (EAR40y), EC 2.3.1.86
   But-2-enoyl-[acyl-carrier protein] + H+ + NADPH => Butyryl-ACP (n-C4:0ACP) + NADP+  (cytosol)
   Genes: WP_068704018.1

72. D-alanine-D-alanine ligase (reversible) (ALAALAr), EC 6.3.2.4
   2 D-Alanine + ATP <=> ADP + D-Alanyl-D-alanine + H+ + Phosphate  (cytosol)
   Genes: WP_068706419.1

73. UDP-N-acetylmuramoyl-L-alanyl-D-glutamyl-meso-2,6-diaminopimeloyl-D-alanyl-D-alanine synthetase (UGMDDS), EC 6.3.2.10
   D-Alanyl-D-alanine + ATP + UDP-N-acetylmuramoyl-L-alanyl-D-gamma-glutamyl-meso-2,6-diaminopimelate => ADP + H+ + Phosphate + UDP-N-acetylmuramoyl-L-alanyl-D-glutamyl-meso-2,6-diaminopimeloyl-D-alanyl-D-alanine  (cytosol)
   Genes: WP_068704714.1

74. Phospho-N-acetylmuramoyl-pentapeptide-transferase (meso-2,6-diaminopimelate) (PAPPT3), EC 2.7.8.13
   Undecaprenyl phosphate + UDP-N-acetylmuramoyl-L-alanyl-D-glutamyl-meso-2,6-diaminopimeloyl-D-alanyl-D-alanine => Undecaprenyl-diphospho-N-acetylmuramoyl-L-alanyl-D-glutamyl-meso-2,6-diaminopimeloyl-D-alanyl-D-alanine + UMP  (cytosol)
   Genes: WP_068701329.1

75. UDP-N-acetylglucosamine-N-acetylmuramyl-(pentapeptide)pyrophosphoryl-undecaprenol N-acetylglucosamine transferase (UAGPT3), EC 2.4.1.227
   UDP-N-acetyl-D-glucosamine + Undecaprenyl-diphospho-N-acetylmuramoyl-L-alanyl-D-glutamyl-meso-2,6-diaminopimeloyl-D-alanyl-D-alanine => H+ + Undecaprenyl-diphospho-N-acetylmuramoyl-(N-acetylglucosamine)-L-ala-D-glu-meso-2,6-diaminopimeloyl-D-ala-D-ala + UDP  (cytosol)
   Genes: WP_068701323.1

76. Ethanolamine ammonia-lyase (ETHAAL), EC 4.3.1.7
   Ethanolamine => Acetaldehyde + Ammonium  (cytosol)

77. Fatty-acid-CoA ligase (decanoate transport via vectoral Co-A coupling) (FACOAL100t2pp)
   ATP [cytosol] + CoA [cytosol] + Decanoate (n-C10:0) [periplasm] + H+ [periplasm] => AMP [cytosol] + Decanoyl-CoA (n-C10:0CoA) [cytosol] + H+ [cytosol] + Diphosphate [cytosol]
   Genes: WP_068705574.1

78. Fatty-acid-CoA thioesterase (decanoate) (FACOAE100), EC 3.1.2.2
   Decanoyl-CoA (n-C10:0CoA) + H2O => CoA + Decanoate (n-C10:0) + H+  (cytosol)
   Genes: WP_068701630.1

79. Fatty-acid-CoA ligase (dodecanoate transport via vectoral Co-A coupling) (FACOAL120t2pp)
   ATP [cytosol] + CoA [cytosol] + Dodecanoate (n-C12:0) [periplasm] + H+ [periplasm] => AMP [cytosol] + Dodecanoyl-CoA (n-C12:0CoA) [cytosol] + H+ [cytosol] + Diphosphate [cytosol]
   Genes: WP_068705574.1

80. Fatty-acid-CoA thioesterase (dodecanoate) (FACOAE120), EC 3.1.2.2
   Dodecanoyl-CoA (n-C12:0CoA) + H2O => CoA + Dodecanoate (n-C12:0) + H+  (cytosol)
   Genes: WP_068701630.1

81. Fatty-acid-CoA ligase (tetradecanoate transport via vectoral Co-A coupling) (FACOAL140t2pp)
   ATP [cytosol] + CoA [cytosol] + H+ [periplasm] + Tetradecanoate (n-C14:0) [periplasm] => AMP [cytosol] + H+ [cytosol] + Diphosphate [cytosol] + Tetradecanoyl-CoA (n-C14:0CoA) [cytosol]
   Genes: WP_068705574.1

82. Fatty-acid-CoA thioesterase (tetradecanoate) (FACOAE140), EC 3.1.2.2
   H2O + Tetradecanoyl-CoA (n-C14:0CoA) => CoA + H+ + Tetradecanoate (n-C14:0)  (cytosol)
   Genes: WP_068701630.1 or WP_068702063.1

83. Fatty-acid-CoA ligase (tetradecenoate transport via vectoral Co-A coupling) (FACOAL141t2pp)
   ATP [cytosol] + CoA [cytosol] + H+ [periplasm] + Tetradecenoate (n-C14:1) [periplasm] => AMP [cytosol] + H+ [cytosol] + Diphosphate [cytosol] + Tetradecenoyl-CoA (n-C14:1CoA) [cytosol]
   Genes: WP_068705574.1

84. Fatty-acid-CoA thioesterase (tetradecenoate) (FACOAE141)
   H2O + Tetradecenoyl-CoA (n-C14:1CoA) => CoA + H+ + Tetradecenoate (n-C14:1)  (cytosol)
   Genes: WP_068701630.1

85. Fatty-acid-CoA ligase (hexadecanoate transport via vectoral Co-A coupling) (FACOAL160t2pp)
   ATP [cytosol] + CoA [cytosol] + H+ [periplasm] + Hexadecanoate (n-C16:0) [periplasm] => AMP [cytosol] + H+ [cytosol] + Palmitoyl-CoA (n-C16:0CoA) [cytosol] + Diphosphate [cytosol]
   Genes: WP_068705574.1

86. Fatty-acid-CoA thioesterase (hexadecanoate) (FACOAE160), EC 3.1.2.22
   H2O + Palmitoyl-CoA (n-C16:0CoA) => CoA + H+ + Hexadecanoate (n-C16:0)  (cytosol)
   Genes: WP_068701630.1 or WP_068702063.1

87. Fatty-acid-CoA ligase (hexadecenoate transport via vectoral Co-A coupling) (FACOAL161t2pp)
   ATP [cytosol] + CoA [cytosol] + H+ [periplasm] + Hexadecenoate (n-C16:1) [periplasm] => AMP [cytosol] + H+ [cytosol] + Hexadecenoyl-CoA (n-C16:1CoA) [cytosol] + Diphosphate [cytosol]
   Genes: WP_068705574.1

88. Fatty-acid-CoA thioesterase (hexadecenoate) (FACOAE161)
   H2O + Hexadecenoyl-CoA (n-C16:1CoA) => CoA + H+ + Hexadecenoate (n-C16:1)  (cytosol)
   Genes: WP_068701630.1 or WP_068702063.1

89. Fatty-acid-CoA ligase (octadecanoate transport via vectoral Co-A coupling) (FACOAL180t2pp)
   ATP [cytosol] + CoA [cytosol] + H+ [periplasm] + Octadecanoate (n-C18:0) [periplasm] => AMP [cytosol] + H+ [cytosol] + Diphosphate [cytosol] + Stearoyl-CoA (n-C18:0CoA) [cytosol]
   Genes: WP_068705574.1

90. Fatty-acid-CoA thioesterase (octadecanoate) (FACOAE180), EC 3.1.2.2
   H2O + Stearoyl-CoA (n-C18:0CoA) => CoA + H+ + Octadecanoate (n-C18:0)  (cytosol)
   Genes: WP_068701630.1

91. Fatty-acid-CoA ligase (octadecenoate transport via vectoral Co-A coupling) (FACOAL181t2pp)
   ATP [cytosol] + CoA [cytosol] + H+ [periplasm] + Octadecenoate (n-C18:1) [periplasm] => AMP [cytosol] + H+ [cytosol] + Octadecenoyl-CoA (n-C18:1CoA) [cytosol] + Diphosphate [cytosol]
   Genes: WP_068705574.1

92. Fatty-acid-CoA thioesterase (octadecenoate) (FACOAE181)
   H2O + Octadecenoyl-CoA (n-C18:1CoA) => CoA + H+ + Octadecenoate (n-C18:1)  (cytosol)
   Genes: WP_068701630.1

93. Fatty-acid-CoA ligase (hexanoate transport via vectoral Co-A coupling) (FACOAL60t2pp)
   ATP [cytosol] + CoA [cytosol] + H+ [periplasm] + Hexanoate (n-C6:0) [periplasm] => AMP [cytosol] + H+ [cytosol] + Hexanoyl-CoA (n-C6:0CoA) [cytosol] + Diphosphate [cytosol]
   Genes: WP_068705574.1

94. Fatty-acid-CoA thioesterase (hexanoate) (FACOAE60)
   H2O + Hexanoyl-CoA (n-C6:0CoA) => CoA + H+ + Hexanoate (n-C6:0)  (cytosol)
   Genes: WP_068701630.1

95. Fatty-acid-CoA ligase (octanoate transport via vectoral Co-A coupling) (FACOAL80t2pp)
   ATP [cytosol] + CoA [cytosol] + H+ [periplasm] + Octanoate (n-C8:0) [periplasm] => AMP [cytosol] + H+ [cytosol] + Octanoyl-CoA (n-C8:0CoA) [cytosol] + Diphosphate [cytosol]
   Genes: WP_068705574.1

96. Fatty-acid-CoA thioesterase (octanoate) (FACOAE80)
   H2O + Octanoyl-CoA (n-C8:0CoA) => CoA + H+ + Octanoate (n-C8:0)  (cytosol)
   Genes: WP_068701630.1

97. Glucosamine-1-phosphate N-acetyltransferase (G1PACT), EC 2.3.1.157
   Acetyl-CoA + D-Glucosamine 1-phosphate => N-Acetyl-D-glucosamine 1-phosphate + CoA + H+  (cytosol)
   Genes: WP_068701688.1 or WP_068706410.1

98. UDP-N-acetylglucosamine diphosphorylase (UAGDP), EC 2.7.7.23
   N-Acetyl-D-glucosamine 1-phosphate + H+ + UTP => Diphosphate + UDP-N-acetyl-D-glucosamine  (cytosol)
   Genes: WP_068701688.1 or WP_068706410.1

99. UDP-N-acetylglucosamine 1-carboxyvinyltransferase (UAGCVT), EC 2.5.1.7
   Phosphoenolpyruvate + UDP-N-acetyl-D-glucosamine => Phosphate + UDP-N-acetyl-3-O-(1-carboxyvinyl)-D-glucosamine  (cytosol)
   Genes: WP_068705664.1

100. UDP-N-acetylenolpyruvoylglucosamine reductase (UAPGR), EC 1.3.1.98
   H+ + NADPH + UDP-N-acetyl-3-O-(1-carboxyvinyl)-D-glucosamine => NADP+ + UDP-N-acetylmuramate  (cytosol)
   Genes: WP_068705588.1

101. UDP-N-acetylmuramoyl-L-alanine synthetase (UAMAS), EC 6.3.2.8
   L-Alanine + ATP + UDP-N-acetylmuramate => ADP + H+ + Phosphate + UDP-N-acetylmuramoyl-L-alanine  (cytosol)
   Genes: WP_068701321.1

102. UDP-N-acetylmuramoyl-L-alanyl-D-glutamate synthetase (UAMAGS), EC 6.3.2.9
   ATP + D-Glutamate + UDP-N-acetylmuramoyl-L-alanine => ADP + H+ + Phosphate + UDP-N-acetylmuramoyl-L-alanyl-D-glutamate  (cytosol)
   Genes: WP_068701327.1

103. UDP-N-acetylmuramoyl-L-alanyl-D-glutamyl-meso-2,6-diaminopimelate synthetase (UAAGDS), EC 6.3.2.13
   Meso-2,6-Diaminoheptanedioate + ATP + UDP-N-acetylmuramoyl-L-alanyl-D-glutamate => ADP + H+ + Phosphate + UDP-N-acetylmuramoyl-L-alanyl-D-gamma-glutamyl-meso-2,6-diaminopimelate  (cytosol)
   Genes: WP_068701331.1

104. Alpha-D-glucose cytidylyltransferase (G1PCTYT), EC 2.7.7.33
   CTP + D-Glucose 1-phosphate + H+ <=> Diphosphate + CDP-glucose  (cytosol)

105. CDP glucose 4 6 dehydratase (CDPGLC46DH), EC 4.2.1.45
   CDP-glucose => H2O + CDP-4-dehydro-6-deoxy-D-glucose  (cytosol)

106. CDP 4 dehydro 6 deoxyglucose reductase (CDP4D6DGLCRx)
   H+ + NADH + CDP-4-dehydro-6-deoxy-D-glucose => H2O + NAD+ + CDP-4-dehydro-3-6-dideoxy-D-glucose  (cytosol)

107. CDP abequose synthase (CDPABEQS)
   H+ + NADH + CDP-4-dehydro-3-6-dideoxy-D-glucose => NAD+ + CDP-abequose  (cytosol)

108. Glucose-1-phosphate thymidylyltransferase (G1PTT), EC 2.7.7.24
   DTTP + D-Glucose 1-phosphate + H+ => DTDPglucose + Diphosphate  (cytosol)
   Genes: WP_068704843.1

109. DTDPglucose 4,6-dehydratase (TDPGDH), EC 4.2.1.46
   DTDPglucose => DTDP-4-dehydro-6-deoxy-D-glucose + H2O  (cytosol)
   Genes: WP_068704725.1

110. DTDP-4-dehydrorhamnose 3,5-epimerase (TDPDRE), EC 5.1.3.13
   DTDP-4-dehydro-6-deoxy-D-glucose => DTDP-4-dehydro-6-deoxy-L-mannose  (cytosol)
   Genes: WP_068704727.1

111. DTDP-4-dehydrorhamnose reductase (TDPDRR), EC 1.1.1.133
   DTDP-4-dehydro-6-deoxy-L-mannose + H+ + NADPH => DTDP-L-rhamnose + NADP+  (cytosol)
   Genes: WP_068704527.1

112. UTP-glucose-1-phosphate uridylyltransferase (irreversible) (GALUi), EC 2.7.7.9
   D-Glucose 1-phosphate + H+ + UTP => Diphosphate + UDPglucose  (cytosol)
   Genes: WP_068702070.1

113. UDPglucose 6-dehydrogenase (UDPGD), EC 1.1.1.22
   H2O + 2 NAD+ + UDPglucose => 3 H+ + 2 NADH + UDP-D-glucuronate  (cytosol)
   Genes: WP_068704753.1

114. Glutamine-fructose-6-phosphate transaminase (GF6PTA), EC 2.6.1.16
   D-Fructose 6-phosphate + L-Glutamine => D-Glucosamine 6-phosphate + L-Glutamate  (cytosol)
   Genes: WP_068702335.1

115. Phosphoglucosamine mutase (PGAMT), EC 5.4.2.10
   D-Glucosamine 1-phosphate <=> D-Glucosamine 6-phosphate  (cytosol)

116. Glutamate racemase (GLUR), EC 5.1.1.3
   D-Glutamate <=> L-Glutamate  (cytosol)
   Genes: WP_068702946.1

117. Mannose-1-phosphate guanylyltransferase (GDP) (MAN1PT2), EC 2.7.7.22
   GDP + H+ + D-Mannose 1-phosphate => GDP-D-mannose + Phosphate  (cytosol)
   Genes: WP_068705994.1

118. O-antigen Acetyl-Transferase (OACT)
   Acetyl-CoA + Undecaprenyl diphosphate galactose-rhamnose-mannose-abequose => CoA + Undecaprenyl diphosphate galactose-rhamnose-mannose-abequose-acetyl  (cytosol)

119. Undecaprenyl-diphosphatase (UDCPDP)
   H2O + Undecaprenyl diphosphate => H+ + Phosphate + Undecaprenyl phosphate  (cytosol)
   Genes: WP_068702732.1

120. Undecaprenyl phosphate 4-amino-4-deoxy L-arabinose synthase (UPLA4NT)
   Undecaprenyl phosphate + Uridine 5''-diphospho-{beta}-4-deoxy-4-amino-L-arabinose => Undecaprenyl phosphate-4-amino-4-deoxy-L-arabinose + UDP  (cytosol)
   Genes: WP_068705805.1

121. Undecaprenyl-diphosphatase (periplasm) (UDCPDPex)
   H2O + Undecaprenyl diphosphate => H+ + Phosphate + Undecaprenyl phosphate  (extracellular space)
   Genes: WP_068702732.1